EMBL GEMs Tetrasphaera japonica T1 X7: Fructose and mannose metabolism
Organism: Tetrasphaera japonica T1 X7
4 reactions and 3 genes.
The model file names no subsystems; reactions are grouped by the subsystem or pathway that their identifiers have in BiGG, VMH, KEGG or MetaCyc, so a group may be only a fragment of its pathway.

- D-Fructose 1-phosphate <=> Dihydroxyacetone phosphate + D-Glyceraldehyde in the cytosol. D Fructose 1 phosphate D glyceraldehyde 3 phosphate lyase (EC 4.1.2.13), encoded by WP_048549801.1.
- GTP + H+ + D-Mannose 1-phosphate => GDP-D-mannose + Diphosphate in the cytosol. Mannose 1 phosphate guanylyltransferase (EC 2.7.7.13), encoded by WP_048552877.1.
- H+ [extracellular space] + L-Rhamnose [extracellular space] => H+ [cytosol] + L-Rhamnose [cytosol]. L-rhamnose transport via proton symport, no gene assigned.
- NAD+ + D-Sorbitol => D-Fructose + H+ + NADH in the cytosol. D sorbitol dehydrogenase  D fructose producing (EC 1.1.1.15), encoded by WP_048549799.1.

Genes: WP_048549801.1, WP_048552877.1, WP_048549799.1